L-valine biosynthesis in Lutispora thermophila DSM 19022

Class: Amino-acid biosynthesis. Proteins placed by automatic annotation (unreviewed entries).

Sub-pathway: L-valine from pyruvate
Step 4 of 4: branched-chain-amino-acid transaminase (EC 2.6.1.42). Genes: SAMN02745176_03441 (A0A1M6IYL7)
  L-valine + 2-oxoglutarate = 3-methyl-2-oxobutanoate + L-glutamate [RHEA:24813]
  L-leucine + 2-oxoglutarate = 4-methyl-2-oxopentanoate + L-glutamate [RHEA:18321]
  L-isoleucine + 2-oxoglutarate = (S)-3-methyl-2-oxopentanoate + L-glutamate [RHEA:24801]
